A KEGG organism pathway
Organism: Fusobacterium animalis 7_1 (Prokaryotes > Bacteria > Fusobacteriota > Fusobacterium)
Derived from the reference map by orthology, which does not show that the pathway is active here.

[Reaction sequence 1 (genes listed for only part of it)]
(1) GTP => 2,5-Diamino-6-(5-phospho-D-ribosylamino)pyrimidin-4(3H)-one. GTP + 4 H2O <=> Formate + 2,5-Diamino-6-(5-phospho-D-ribosylamino)pyrimidin-4(3H)-one + 2 Orthophosphate (R00425, EC 3.5.4.25). Catalysed by 3,4-dihydroxy 2-butanone 4-phosphate synthase / GTP cyclohydrolase II: FSDG_01681.
(2) 2,5-Diamino-6-(5-phospho-D-ribosylamino)pyrimidin-4(3H)-one => 5-Amino-6-(5'-phosphoribosylamino)uracil. 2,5-Diamino-6-(5-phospho-D-ribosylamino)pyrimidin-4(3H)-one + H2O <=> 5-Amino-6-(5'-phosphoribosylamino)uracil + Ammonia (R03459, EC 3.5.4.26). Catalysed by diaminohydroxyphosphoribosylaminopyrimidine deaminase / 5-amino-6-(5-phosphoribosylamino)uracil reductase: FSDG_01683.
(3) 5-Amino-6-(5'-phosphoribosylamino)uracil => 5-Amino-6-(5'-phospho-D-ribitylamino)uracil. 5-Amino-6-(5'-phospho-D-ribitylamino)uracil + NADP+ <=> 5-Amino-6-(5'-phosphoribosylamino)uracil + NADPH + H+ (R03458, EC 1.1.1.193). Catalysed by diaminohydroxyphosphoribosylaminopyrimidine deaminase / 5-amino-6-(5-phosphoribosylamino)uracil reductase: FSDG_01683.
(4) 5-Amino-6-(5'-phospho-D-ribitylamino)uracil => 5-Amino-6-(1-D-ribitylamino)uracil. Reaction R07280. No gene is listed for this step.
(5) New starting compound: D-Ribulose 5-phosphate => L-3,4-Dihydroxybutan-2-one 4-phosphate. D-Ribulose 5-phosphate <=> L-3,4-Dihydroxybutan-2-one 4-phosphate + Formate (R07281, EC 4.1.99.12). Catalysed by 3,4-dihydroxy 2-butanone 4-phosphate synthase / GTP cyclohydrolase II: FSDG_01681.
(6) 5-Amino-6-(1-D-ribitylamino)uracil + L-3,4-Dihydroxybutan-2-one 4-phosphate => 6,7-Dimethyl-8-(D-ribityl)lumazine. 5-Amino-6-(1-D-ribitylamino)uracil + L-3,4-Dihydroxybutan-2-one 4-phosphate <=> 6,7-Dimethyl-8-(D-ribityl)lumazine + 2 H2O + Orthophosphate (R04457, EC 2.5.1.78). Catalysed by 6,7-dimethyl-8-ribityllumazine synthase: FSDG_01684.
(7) 6,7-Dimethyl-8-(D-ribityl)lumazine => Riboflavin. 2 6,7-Dimethyl-8-(D-ribityl)lumazine <=> Riboflavin + 5-Amino-6-(1-D-ribitylamino)uracil (R00066, EC 2.5.1.9). Catalysed by riboflavin synthase: FSDG_01682.
(8) Riboflavin => FMN. ATP + Riboflavin <=> ADP + FMN (R00549, EC 2.7.1.26). Catalysed by riboflavin kinase / FMN adenylyltransferase: FSDG_00290.
(9) FMN => FAD. ATP + FMN <=> Diphosphate + FAD (R00161, EC 2.7.7.2). Catalysed by riboflavin kinase / FMN adenylyltransferase: FSDG_00290.

[Further reactions]
  Dimethylallyl diphosphate => Dimethylallyl phosphate. Dimethylallyl diphosphate + H2O <=> Dimethylallyl phosphate + Orthophosphate (R12896, EC 3.6.1.-). Catalysed by ADP-ribose diphosphatase: FSDG_00343, FSDG_00634.

Name of this pathway: Riboflavin metabolism - Fusobacterium animalis 7_1
KEGG pathway fne00740
Class: Metabolism > Metabolism of cofactors and vitamins
